p75 NTR receptor-mediated signalling

Organism: Mus musculus
Source: Reactome R-MMU-193704; GO: neurotrophin TRK receptor signaling pathway (GO:0048011)

Inferred computationally, by protein orthology, from the curated human pathway; names of forms and residue numbers follow that pathway's proteins.

PMID: 16025106, 16699811, 12671646, 16939974

Parent pathway: Death Receptor Signaling
Sub-pathways:
- NFG and proNGF binds to p75NTR
- p75NTR signals via NF-kB
- Regulated proteolysis of p75NTR
- Cell death signalling via NRAGE, NRIF and NADE
- p75NTR regulates axonogenesis

Participating genes (sub-pathways included) (87): Abr, Adam17, Akap13, Aph1a, Aph1b, Arhgdia, Arhgef1, Arhgef10, Arhgef10l, Arhgef11, Arhgef12, Arhgef15, Arhgef16, Arhgef17, Arhgef18, Arhgef19, Arhgef2, Arhgef25, Arhgef26, Arhgef3, Arhgef33, Arhgef37, Arhgef38, Arhgef39, Arhgef5, Arhgef6, Arhgef7, Arhgef9, Bad, Bcl2l11, Bex3, Casp2, Casp3, Ect2, Fgd1, Fgd2, Fgd3, Fgd4, Gna13, Ikbkb, Irak1, Itgb3bp, Itsn1, Kalrn, Lingo1, Mag, Mapk8, Mcf2, Mcf2l, Myd88, Ncstn, Net1, Nfkb1, Nfkbia, Ngef, Ngf, Ngfr, Obscn, Omg, Plekhg2, Plekhg5, Prex1, Prkci, Psen1, Psen2, Psenen, Rac1, Rasgrf2, Rela, Rhoa, Ripk2, Rps27a, Rtn4, Sos1, Sos2, Sqstm1, Tiam1, Tiam2, Traf6, Trio, Uba52, Ubb, Ubc, Vav1, Vav2, Vav3, Ywhae